Acetoin degradation in Streptomyces puniciscabiei

Class: Ketone degradation. Proteins placed by automatic annotation (unreviewed entries).

Other members. Genes: FB563_2318 (A0A542UE56)
